Organism: Arabidopsis thaliana
Source: MapMan bin assignment (MapMan store resource 532)

Genes assigned to this bin (6):
MTPA1, ZAT, MTPB1, MTPA2, AT3G12100, AT2G04620

MapMan bin: Solute transport > carrier-mediated transport > CDF superfamily > CDF family > zinc cation transporter (Zn-CDF)
Identifier: 24.2.9.2.3
Parent bin: Solute transport > carrier-mediated transport > CDF superfamily > CDF family
